Lipid metabolism > glycerolipid metabolism > phosphatidylethanolamine biosynthesis > mitochondrial phosphatidylserine decarboxylation pathway > membrane juxtaposition-dependent route > MICOS complex
Physcomitrium patens, MapMan bin assignment (MapMan store resource 542)

Identifier: 5.2.4.3.2.1
Parent bin: Lipid metabolism > glycerolipid metabolism > phosphatidylethanolamine biosynthesis > mitochondrial phosphatidylserine decarboxylation pathway > membrane juxtaposition-dependent route
Child terms with annotated genes: Lipid metabolism > glycerolipid metabolism > phosphatidylethanolamine biosynthesis > mitochondrial phosphatidylserine decarboxylation pathway > membrane juxtaposition-dependent route > MICOS complex > component Mic60 (1); Lipid metabolism > glycerolipid metabolism > phosphatidylethanolamine biosynthesis > mitochondrial phosphatidylserine decarboxylation pathway > membrane juxtaposition-dependent route > MICOS complex > component Mic10 (4); Lipid metabolism > glycerolipid metabolism > phosphatidylethanolamine biosynthesis > mitochondrial phosphatidylserine decarboxylation pathway > membrane juxtaposition-dependent route > MICOS complex > component DGS1 (2)

Lipid metabolism > glycerolipid metabolism > phosphatidylethanolamine biosynthesis > mitochondrial phosphatidylserine decarboxylation pathway > membrane juxtaposition-dependent route > MICOS complex > component Mic60 (1):
pp3c3_27510v3.1

Lipid metabolism > glycerolipid metabolism > phosphatidylethanolamine biosynthesis > mitochondrial phosphatidylserine decarboxylation pathway > membrane juxtaposition-dependent route > MICOS complex > component Mic10 (4):
- pp3c16_13970v3.1
- pp3c10_17510v3.1
- pp3c6_25110v3.1
- pp3c5_3370v3.1

Lipid metabolism > glycerolipid metabolism > phosphatidylethanolamine biosynthesis > mitochondrial phosphatidylserine decarboxylation pathway > membrane juxtaposition-dependent route > MICOS complex > component DGS1 (2):
- pp3c3_6740v3.1
- pp3c22_1870v3.1
